Chorismate biosynthesis in Rugosimonospora africana

Class: Metabolic intermediate biosynthesis. Proteins placed by automatic annotation (unreviewed entries).

Sub-pathway: chorismate from D-erythrose 4-phosphate and phosphoenolpyruvate
Step 1 of 7: 3-deoxy-7-phosphoheptulonate synthase (EC 2.5.1.54). Genes: aroF (Raf01_68540, A0A8J3QYW6), Raf01_85650 (A0A8J3R2D5)
  D-erythrose 4-phosphate + phosphoenolpyruvate + H2O = 7-phospho-2-dehydro-3-deoxy-D-arabino-heptonate + phosphate [RHEA:14717]
Step 2 of 7: 3-dehydroquinate synthase (EC 4.2.3.4). Genes: aroB (Raf01_55130, A0A8J3QVP4)
  7-phospho-2-dehydro-3-deoxy-D-arabino-heptonate = 3-dehydroquinate + phosphate [RHEA:21968]
Step 3 of 7: 3-dehydroquinate dehydratase (EC 4.2.1.10). Genes: aroQ (Raf01_55120, A0A8J3QTS8)
  3-dehydroquinate = 3-dehydroshikimate + H2O [RHEA:21096]
Step 5 of 7: shikimate kinase (EC 2.7.1.71). Genes: aroK (Raf01_55160, A0A8J3QUL8)
  shikimate + ATP = 3-phosphoshikimate + ADP + H(+) [RHEA:13121]
Step 6 of 7: 3-phosphoshikimate 1-carboxyvinyltransferase (EC 2.5.1.19). Genes: aroA1 (Raf01_09260, A0A8J3QMP7)
  3-phosphoshikimate + phosphoenolpyruvate = 5-O-(1-carboxyvinyl)-3-phosphoshikimate + phosphate [RHEA:21256]
Step 7 of 7: chorismate synthase (EC 4.2.3.5). Genes: aroC (Raf01_55170, A0A8J3QX37)
  5-O-(1-carboxyvinyl)-3-phosphoshikimate = chorismate + phosphate [RHEA:21020]
